Protein biosynthesis > organelle machinery > plastidial ribosome > large ribosomal subunit proteome > component psRPL27
Oryza brachyantha, MapMan bin assignment (PLAZA 5.0)

Identifier: 17.7.2.1.23
Parent bin: Protein biosynthesis > organelle machinery > plastidial ribosome > large ribosomal subunit proteome

Genes assigned to this bin (1):
- LOC102709693 (50S ribosomal protein L27, chloroplastic)
